lethal congenital contracture syndrome 7
Mus musculus, Rat Genome Database disease ontology annotations

A lethal congenital contracture syndrome characterized by congenital distal joint contractures, polyhydramnios, reduced fetal movements, and severe motor paralysis leading to death early in the neonatal period that has material basis in homozygous mutation in the CNTNAP1 gene on chromosome 17q21.

Identifier: DOID:0061263
Synonyms: LCCS7
Parent terms: is a lethal congenital contracture syndrome
Evidence codes: ISO sequence orthology

Genes annotated directly (1):
- Cntnap1 (contactin associated protein-like 1): ISO from OMIM; ISO from ClinVar PMID:24319099
